TIGAR
Organism: Homo sapiens
Evidence: text mining, prediction, high-throughput screens or automatic expansion of pathway diagrams; not curated as such by hand
Identifier: Q9NQ88
Protein name: Fructose-2,6-bisphosphatase TIGAR

Text-mined or predicted regulation:
1. HIF1A (Hypoxia-inducible factor 1-alpha) induces transcription of TIGAR [ExTRI; PMID 23591450]
2. PRDM14 (PR domain zinc finger protein 14) regulates transcription of TIGAR [PAZAR, DoRothEA confidence D; PMID 20953172]
3. SP1 (Transcription factor Sp1) induces transcription of TIGAR [ExTRI; PMID 21761199]
4. Transcription factors without a cited paper, each regulates transcription of TIGAR: CTCF, ETS1, FOS, TFAP2C [PAZAR, DoRothEA confidence D]; E2F4 [ARACNe-GTEx, PAZAR, DoRothEA confidence D]; MAF, TEAD2 [ReMap, DoRothEA confidence D]